EMBL GEMs Mycobacterium fallax DSM 44179: Lysine metabolism
Organism: Mycobacterium fallax DSM 44179
6 reactions and 7 genes.
The model file names no subsystems; reactions are grouped by the subsystem or pathway that their identifiers have in BiGG, VMH, KEGG or MetaCyc, so a group may be only a fragment of its pathway.

- L-Lysine + O2 => CO2 + H+ + H2O + 5-Aminopentanamide in the cytosol. Lysine oxygenase (EC 1.13.12.2), encoded by WP_085097711.1.
- H2O + 5-Aminopentanamide => 5-Aminopentanoate + Ammonia in the cytosol. APENTAMAH (EC 3.5.1.30), encoded by WP_085097702.1.
- 2-Oxoglutarate + 5-Aminopentanoate <=> L-Glutamate + 5-Oxopentanoate in the cytosol. 5-aminopentanoate:2-oxoglutarate aminotransferase (EC 2.6.1.48), encoded by WP_085093059.1.
- H2O + NAD+ + 5-Oxopentanoate => 2 H+ + NADH + Glutarate in the cytosol. Glutarate-semialdehyde:NAD+ oxidoreductase (EC 1.2.1.20), encoded by WP_005138711.1 or WP_085098986.1.
- ATP + CoA + Glutarate => ADP + Phosphate + Glutaryl-CoA in the cytosol. Glutaryl-CoA synthetase (EC 6.2.1.6), no gene assigned.
- FAD + H+ + Glutaryl-CoA => Crotonoyl-CoA + CO2 + FADH2 in the cytosol. Glutaryl-CoA dehydrogenase (citosol) (EC 1.3.99.7), encoded by WP_085093411.1 or WP_085095543.1.